Spermidine biosynthesis in Thermogemmatispora tikiterensis

Class: Amine and polyamine biosynthesis. Proteins placed by automatic annotation (unreviewed entries).

Sub-pathway: spermidine from putrescine
Step 1 of 1: spermidine synthase (EC 2.5.1.16); thermospermine synthase (EC 2.5.1.79). Genes: speE (A4R35_10930, A0A328VES9)
  S-adenosyl 3-(methylsulfanyl)propylamine + putrescine = S-methyl-5'-thioadenosine + spermidine + H(+) [RHEA:12721]
  S-adenosyl 3-(methylsulfanyl)propylamine + spermidine = thermospermine + S-methyl-5'-thioadenosine + H(+) [RHEA:30515]
